Organism: Fulvivirga imtechensis AK7. Proteins placed by automatic annotation (unreviewed entries).

Member: molybdopterin molybdotransferase (EC 2.10.1.1). Genes: C900_04391 (L8JM62)
  adenylyl-molybdopterin + molybdate = Mo-molybdopterin + AMP + H(+) [RHEA:35047]
Member: GTP 3',8-cyclase (EC 4.1.99.22). Genes: C900_04397 (L8JRN6)
  GTP + AH2 + S-adenosyl-L-methionine = (8S)-3',8-cyclo-7,8-dihydroguanosine 5'-triphosphate + 5'-deoxyadenosine + L-methionine + A + H(+) [RHEA:49576]
Member: cyclic pyranopterin monophosphate synthase (EC 4.6.1.17). Genes: C900_04392 (L8JRN1)
  (8S)-3',8-cyclo-7,8-dihydroguanosine 5'-triphosphate = cyclic pyranopterin phosphate + diphosphate [RHEA:49580]
Other members. Genes: C900_04396 (L8JM66)

Pathway: molybdopterin biosynthesis (cofactor biosynthesis) in Fulvivirga imtechensis AK7.
